Organism: Photobacterium chitinilyticum. Proteins placed by automatic annotation (unreviewed entries).

Member: glycerol-3-phosphate dehydrogenase [NAD(P)(+)] (EC 1.1.1.94); glycerol-3-phosphate dehydrogenase (NAD(+)) (EC 1.1.1.8). Genes: gpsA (EDI28_17310, A0A444JMS7)
  sn-glycerol 3-phosphate + NAD(+) = dihydroxyacetone phosphate + NADH + H(+) [RHEA:11092]
  sn-glycerol 3-phosphate + NADP(+) = dihydroxyacetone phosphate + NADPH + H(+) [RHEA:11096]

Pathway: glycerophospholipid metabolism (membrane lipid metabolism) in Photobacterium chitinilyticum.
